Coenzyme A biosynthesis in Roseobacter cerasinus

Class: Cofactor biosynthesis. Proteins placed by automatic annotation (unreviewed entries).

Sub-pathway: CoA from (R)-pantothenate
Step 1 of 5: pantothenate kinase (EC 2.7.1.33). Genes: coaX (So717_02950, A0A640VLF8)
  (R)-pantothenate + ATP = (R)-4'-phosphopantothenate + ADP + H(+) [RHEA:16373]
Step 3 of 5: phosphopantothenoylcysteine decarboxylase (EC 4.1.1.36); phosphopantothenate--cysteine ligase (CTP) (EC 6.3.2.5). Genes: coaBC (So717_23640, A0A640VU49)
  N-[(R)-4-phosphopantothenoyl]-L-cysteine + H(+) = (R)-4'-phosphopantetheine + CO2 [RHEA:16793]
  (R)-4'-phosphopantothenate + L-cysteine + CTP = N-[(R)-4-phosphopantothenoyl]-L-cysteine + CMP + diphosphate + H(+) [RHEA:19397]
Step 4 of 5: pantetheine-phosphate adenylyltransferase (EC 2.7.7.3). Genes: coaD (So717_16780, A0A640VSQ2)
  (R)-4'-phosphopantetheine + ATP + H(+) = 3'-dephospho-CoA + diphosphate [RHEA:19801]
Step 5 of 5: dephospho-CoA kinase (EC 2.7.1.24). Genes: coaE (So717_11130, A0A640VPJ0)
  3'-dephospho-CoA + ATP = ADP + CoA + H(+) [RHEA:18245]
